4-aminobutanoate degradation in Aspergillus violaceofuscus CBS 115571

Class: Amino-acid degradation. Proteins placed by automatic annotation (unreviewed entries).

Member: succinate-semialdehyde dehydrogenase (NAD(+)) (EC 1.2.1.24); succinate-semialdehyde dehydrogenase [NAD(P)(+)] (EC 1.2.1.16); succinate-semialdehyde dehydrogenase (NADP(+)) (EC 1.2.1.79). Genes: BO99DRAFT_237994 (A0A2V5GWE6), BO99DRAFT_464246 (A0A2V5GZL7)
  succinate semialdehyde + NAD(+) + H2O = succinate + NADH + 2 H(+) [RHEA:13217]
  succinate semialdehyde + NADP(+) + H2O = succinate + NADPH + 2 H(+) [RHEA:13213]
